Organism: Laribacter hongkongensis HLHK9. Proteins placed by automatic annotation (unreviewed entries).

Member: anhydro-N-acetylmuramic acid kinase (EC 2.7.1.170). Genes: anmK (LHK_02402, C1DB45)
  1,6-anhydro-N-acetyl-beta-muramate + ATP + H2O = N-acetyl-D-muramate 6-phosphate + ADP + H(+) [RHEA:24952]
Member: UDP-N-acetylmuramate L-alanyl-gamma-D-glutamyl-meso-2,6-diaminoheptanedioate ligase (EC 6.3.2.45). Genes: mpl (LHK_00754, C1D4F3)
  UDP-N-acetyl-alpha-D-muramate + L-alanyl-gamma-D-glutamyl-meso-2,6-diaminopimelate + ATP = UDP-N-acetyl-alpha-D-muramoyl-L-alanyl-gamma-D-glutamyl-meso-2,6-diaminopimelate + ADP + phosphate + H(+) [RHEA:29563]
Other members. Genes: nagZ (LHK_01846, C1D8P0)

Pathway: peptidoglycan recycling (cell wall biogenesis) in Laribacter hongkongensis HLHK9.
